Organism: Pan paniscus
Source: Rat Genome Database Pathway Ontology annotations
Evidence codes: ISO sequence orthology

Genes annotated directly (28):
- IL15 (interleukin 15): ISO PMID:8942753
- IL15RA (interleukin 15 receptor subunit alpha): ISO PMID:19747902
- IRF1 (interferon regulatory factor 1): ISO PMID:20980260
- JAK1 (Janus kinase 1): ISO PMID:12039028; ISO PMID:12087100; ISO PMID:17312100
- JAK2 (Janus kinase 2): ISO PMID:11064147; ISO PMID:12039028; ISO PMID:17312100
- JAK3 (Janus kinase 3): ISO PMID:12039028; ISO PMID:17312100
- LOC100989105 (signal transducer and activator of transcription 5B): ISO PMID:11064147; ISO PMID:17312100
- PIAS1 (protein inhibitor of activated STAT 1): ISO PMID:14607831
- PIAS2 (protein inhibitor of activated STAT 2): ISO PMID:16426581
- PIAS3 (protein inhibitor of activated STAT 3): ISO PMID:16426581
- PIAS4 (protein inhibitor of activated STAT 4): ISO PMID:14607831
- PTK2B (protein tyrosine kinase 2 beta): ISO PMID:11818507
- PTPN1 (protein tyrosine phosphatase non-receptor type 1): ISO PMID:16426581
- PTPN11 (protein tyrosine phosphatase non-receptor type 11): ISO PMID:16426581
- PTPN2 (protein tyrosine phosphatase non-receptor type 2): ISO PMID:16426581
- PTPN6 (protein tyrosine phosphatase non-receptor type 6): ISO PMID:16426581
- SOCS3 (suppressor of cytokine signaling 3): ISO PMID:12039028
- SOCS4 (suppressor of cytokine signaling 4): ISO PMID:14607831
- SOCS5 (suppressor of cytokine signaling 5): ISO PMID:14607831
- SOCS6 (suppressor of cytokine signaling 6): ISO PMID:14607831
- SOCS7 (suppressor of cytokine signaling 7): ISO PMID:14607831
- STAT1 (signal transducer and activator of transcription 1): ISO PMID:12039028; ISO PMID:12191995; ISO PMID:17312100
- STAT2 (signal transducer and activator of transcription 2): ISO PMID:12039028; ISO PMID:17312100
- STAT3 (signal transducer and activator of transcription 3): ISO PMID:12039028; ISO PMID:12087100; ISO PMID:17312100
- STAT4 (signal transducer and activator of transcription 4): ISO PMID:12039028; ISO PMID:17312100
- STAT5A (signal transducer and activator of transcription 5A): ISO PMID:11064147; ISO PMID:12039028; ISO PMID:17312100
- STAT6 (signal transducer and activator of transcription 6): ISO PMID:12039028; ISO PMID:17312100
- TYK2 (tyrosine kinase 2): ISO PMID:12039028; ISO PMID:17312100

Pathway: Jak-Stat signaling pathway
The Jak-Stat pathway is a main intracellular cascade initiated primarily in response to cytokine and also other ligand signaling. Four Janus kinases (Jak) and seven signal transducers and activators of transcription (Stat) families of proteins mediate the action of almost 40 cytokine receptors, including the receptor for leptin. Combinations between four Jak(s) and seven Stat(s) shape the outcome of ligand- triggered signaling through the various receptors.
Identifier: PW:0000209
Parent terms: is a signaling pathway pertinent to immunity; is a tyrosine-specific protein kinase mediated signaling pathway
Child terms with annotated genes: altered Jak-Stat signaling pathway (2)
